UMP biosynthesis via salvage pathway in Legionella lansingensis

Class: Pyrimidine metabolism. Proteins placed by automatic annotation (unreviewed entries).

Sub-pathway: UMP from uridine
Step 1 of 1: uridine/cytidine kinase (EC 2.7.1.48). Genes: udk (Llan_1802, A0A0W0VKC2)
  cytidine + ATP = CMP + ADP + H(+) [RHEA:24674]
  uridine + ATP = UMP + ADP + H(+) [RHEA:16825]
